One subsystem of AGORA2 Staphylococcus xylosus DMB3 Bh1, a genome-scale metabolic model of Staphylococcus xylosus DMB3 Bh1, version 2.01: 9 reactions and 11 genes.

1. acetyl-CoA C-acyltransferase (butanoyl-CoA) (r), EC 2.3.1.16
   Acetyl-CoA + Butanoyl-CoA ⇌ 3-Oxohexanoyl-CoA + CoA  (cytosol)
   Genes: (g.245259.CDS.2254 or g.245259.CDS.2055 or g.245259.CDS.25) or (g.245259.CDS.2254 or g.245259.CDS.25)

2. acetyl-CoA C-acyltransferase (hexanoyl-CoA) (r), EC 2.3.1.16
   Acetyl-CoA + Hexanoyl-CoA (n-C6:0CoA) ⇌ 3-Oxooctanoyl-CoA + CoA  (cytosol)
   Genes: g.245259.CDS.25 or g.245259.CDS.2055 or g.245259.CDS.2254

3. acetyl-CoA C-acyltransferase (octanoyl-CoA) (r), EC 2.3.1.16
   Acetyl-CoA + Octanoyl-CoA (n-C8:0CoA) ⇌ 3-Oxodecanoyl-CoA + CoA  (cytosol)
   Genes: g.245259.CDS.2254 or g.245259.CDS.2055 or g.245259.CDS.25

4. acetyl-CoA C-acyltransferase (decanoyl-CoA) (r), EC 2.3.1.16
   Acetyl-CoA + Decanoyl-CoA (n-C10:0CoA) ⇌ 3-Oxododecanoyl-CoA + CoA  (cytosol)
   Genes: g.245259.CDS.25 or g.245259.CDS.2055 or g.245259.CDS.2254

5. acetyl-CoA C-acyltransferase (dodecanoyl-CoA) (r), EC 2.3.1.16
   Acetyl-CoA + Dodecanoyl-CoA (n-C12:0CoA) ⇌ 3-Oxotetradecanoyl-CoA + CoA  (cytosol)
   Genes: g.245259.CDS.25 or g.245259.CDS.2055 or g.245259.CDS.2254

6. acetyl-CoA C-acyltransferase (tetradecanoyl-CoA) (r), EC 2.3.1.16
   Acetyl-CoA + Tetradecanoyl-CoA (n-C14:0CoA) ⇌ 3-oxopalmitoyl-CoA(4-) + CoA  (cytosol)
   Genes: g.245259.CDS.25 or g.245259.CDS.2055 or g.245259.CDS.2254

7. Acetyl Coenzyme A Carboxylase, EC 6.4.1.2
   Acetyl-CoA + ATP + Bicarbonate → ADP + H+ + Malonyl-CoA + phosphate  (cytosol)
   Genes: g.245259.CDS.1748 or g.245259.CDS.1625

8. Malonyl Coenzyme A-Acp Transacylase, EC 2.3.1.85
   acyl carrier protein + Malonyl-CoA ⇌ CoA + Malonyl-[acyl-carrier protein]  (cytosol)
   Genes: g.245259.CDS.1655 or g.245259.CDS.2292 or g.245259.CDS.143

9. Acetyl Coenzyme A Acp Transacylase, EC 2.3.1.38
   acyl carrier protein + Acetyl-CoA ⇌ Acetyl-ACP + CoA  (cytosol)
   Genes: (g.245259.CDS.1704 or g.245259.CDS.2150) and g.245259.CDS.1911

Genes: g.245259.CDS.2254, g.245259.CDS.2055, g.245259.CDS.25, g.245259.CDS.1748, g.245259.CDS.1625, g.245259.CDS.1704, g.245259.CDS.2150, g.245259.CDS.1911, g.245259.CDS.1655, g.245259.CDS.2292, g.245259.CDS.143

Subsystem: Fatty acid oxidation